Organism: Hymenobacter perfusus. Proteins placed by automatic annotation (unreviewed entries).

Sub-pathway: GMP from XMP (L-Gln route)
Step 1 of 1: GMP synthase (glutamine-hydrolyzing) (EC 6.3.5.2). Genes: guaA (EI293_11445, A0A428KAF2)
  XMP + L-glutamine + ATP + H2O = GMP + L-glutamate + AMP + diphosphate + 2 H(+) [RHEA:11680]

Pathway: GMP biosynthesis (purine metabolism) in Hymenobacter perfusus.
